Organism: Alkalispirillum mobile. Proteins placed by automatic annotation (unreviewed entries).

Sub-pathway: (S)-dihydroorotate from bicarbonate
Step 1 of 3: carbamoyl-phosphate synthase (glutamine-hydrolyzing) (EC 6.3.5.5); glutaminase (EC 3.5.1.2). Genes: carA (DFR31_0750, A0A498CEV8)
  hydrogencarbonate + L-glutamine + 2 ATP + H2O = carbamoyl phosphate + L-glutamate + 2 ADP + phosphate + 2 H(+) [RHEA:18633]
  L-glutamine + H2O = L-glutamate + NH4(+) [RHEA:15889]
Step 1 of 3: carbamoyl-phosphate synthase (glutamine-hydrolyzing) (EC 6.3.5.5); carbamoyl-phosphate synthase (ammonia) (EC 6.3.4.16). Genes: carB (DFR31_0749, A0A498CC79)
  hydrogencarbonate + L-glutamine + 2 ATP + H2O = carbamoyl phosphate + L-glutamate + 2 ADP + phosphate + 2 H(+) [RHEA:18633]
  hydrogencarbonate + NH4(+) + 2 ATP = carbamoyl phosphate + 2 ADP + phosphate + 2 H(+) [RHEA:18029]
Step 2 of 3: aspartate carbamoyltransferase (EC 2.1.3.2). Genes: pyrB (DFR31_1337, A0A498CGE5)
  carbamoyl phosphate + L-aspartate = N-carbamoyl-L-aspartate + phosphate + H(+) [RHEA:20013]
Step 3 of 3: dihydroorotase (EC 3.5.2.3). Genes: pyrC (DFR31_1064, A0A498CFN6)
  (S)-dihydroorotate + H2O = N-carbamoyl-L-aspartate + H(+) [RHEA:24296]

Sub-pathway: orotate from (S)-dihydroorotate (quinone route)
Step 1 of 1: dihydroorotate dehydrogenase (quinone) (EC 1.3.5.2). Genes: pyrD (DFR31_0311, A0A498C407)
  (S)-dihydroorotate + a quinone = orotate + a quinol [RHEA:30187]

Sub-pathway: UMP from orotate
Step 1 of 2: orotate phosphoribosyltransferase (EC 2.4.2.10). Genes: pyrE (DFR31_1436, A0A498C5I1)
  orotidine 5'-phosphate + diphosphate = orotate + 5-phospho-alpha-D-ribose 1-diphosphate [RHEA:10380]
Step 2 of 2: orotidine-5'-phosphate decarboxylase (EC 4.1.1.23). Genes: pyrF (DFR31_1816, A0A498BYW7)
  orotidine 5'-phosphate + H(+) = UMP + CO2 [RHEA:11596]

Pathway: UMP biosynthesis via de novo pathway (pyrimidine metabolism) in Alkalispirillum mobile.
